Pathway: Phosphatidylinositol signaling system - Aspergillus fumigatus
KEGG pathway afm04070
Organism: Aspergillus fumigatus (Eukaryotes > Fungi > Ascomycetes > Eurotiomycetes)
Projected from a reference pathway through KEGG orthologs, so not all of it need apply to this organism.
Class: Environmental Information Processing > Signal transduction

## Reactions
* 1D-myo-Inositol 3-phosphate => myo-Inositol. 1D-myo-Inositol 3-phosphate + H2O <=> myo-Inositol + Orthophosphate (R01187, EC 3.1.3.25). Catalysed by myo-inositol-1(or 4)-monophosphatase: AFUA_1G11600, AFUA_3G04250.
* myo-Inositol + CDP-diacylglycerol => 1-Phosphatidyl-D-myo-inositol. CDP-diacylglycerol + myo-Inositol <=> CMP + 1-Phosphatidyl-D-myo-inositol (R01802, EC 2.7.8.11). Catalysed by CDP-diacylglycerol--inositol 3-phosphatidyltransferase: AFUA_1G15790.
* 1-Phosphatidyl-D-myo-inositol => 1,2-Diacyl-sn-glycerol + Inositol 1-phosphate. 1-Phosphatidyl-D-myo-inositol + H2O <=> Inositol 1-phosphate + 1,2-Diacyl-sn-glycerol (R03332, EC 3.1.4.11). Catalysed by phosphatidylinositol phospholipase C, delta: AFUA_1G13250.
* Inositol 1-phosphate => myo-Inositol. Inositol 1-phosphate + H2O <=> myo-Inositol + Orthophosphate (R01185, EC 3.1.3.25). Catalysed by myo-inositol-1(or 4)-monophosphatase: AFUA_1G11600, AFUA_3G04250.
* Phosphatidate => CDP-diacylglycerol. CTP + Phosphatidate <=> Diphosphate + CDP-diacylglycerol (R01799, EC 2.7.7.41). Catalysed by phosphatidate cytidylyltransferase: AFUA_1G07010.
* 1-Phosphatidyl-D-myo-inositol => 1-Phosphatidyl-1D-myo-inositol 4-phosphate. ATP + 1-Phosphatidyl-D-myo-inositol <=> ADP + 1-Phosphatidyl-1D-myo-inositol 4-phosphate (R03361, EC 2.7.1.67). Catalysed by phosphatidylinositol 4-kinase A: AFUA_7G03760; phosphatidylinositol 4-kinase type 2: AFUA_2G13370.
* 1-Phosphatidyl-1D-myo-inositol 4-phosphate => 1-Phosphatidyl-D-myo-inositol 4,5-bisphosphate. ATP + 1-Phosphatidyl-1D-myo-inositol 4-phosphate <=> ADP + 1-Phosphatidyl-D-myo-inositol 4,5-bisphosphate (R03469, EC 2.7.1.68). Catalysed by 1-phosphatidylinositol-4-phosphate 5-kinase: AFUA_3G06080.
* 1-Phosphatidyl-D-myo-inositol 4,5-bisphosphate => D-myo-Inositol 1,4,5-trisphosphate + 1,2-Diacyl-sn-glycerol. 1-Phosphatidyl-D-myo-inositol 4,5-bisphosphate + H2O <=> D-myo-Inositol 1,4,5-trisphosphate + 1,2-Diacyl-sn-glycerol (R03435, EC 3.1.4.11). Catalysed by phosphatidylinositol phospholipase C, delta: AFUA_1G13250.
* myo-Inositol 4-phosphate => myo-Inositol. myo-Inositol 4-phosphate + H2O <=> myo-Inositol + Orthophosphate (R01186, EC 3.1.3.25). Catalysed by myo-inositol-1(or 4)-monophosphatase: AFUA_1G11600, AFUA_3G04250.
* 1D-myo-Inositol 1,3,4,6-tetrakisphosphate => 1D-myo-Inositol 1,3,4,5,6-pentakisphosphate. ATP + 1D-myo-Inositol 1,3,4,6-tetrakisphosphate <=> ADP + 1D-myo-Inositol 1,3,4,5,6-pentakisphosphate (R03478, EC 2.7.1.140). Catalysed by inositol-polyphosphate multikinase: AFUA_5G11450.
* 1D-myo-Inositol 1,3,4,5,6-pentakisphosphate => Phytic acid. Phytic acid + ADP <=> 1D-myo-Inositol 1,3,4,5,6-pentakisphosphate + ATP (R05202, EC 2.7.1.158). Catalysed by inositol-pentakisphosphate 2-kinase: AFUA_4G09910.
* Phytic acid => 1-Diphosinositol pentakisphosphate. ATP + Phytic acid <=> ADP + 1-Diphosinositol pentakisphosphate (R05799, EC 2.7.4.24). Catalysed by inositol-hexakisphosphate/diphosphoinositol-pentakisphosphate 1-kinase: AFUA_3G04300.
* 1-Diphosinositol pentakisphosphate => 1D-myo-Inositol 1,5-bis(diphosphate) 2,3,4,6-tetrakisphosphate. ATP + 1-Diphosinositol pentakisphosphate <=> ADP + 1D-myo-Inositol 1,5-bis(diphosphate) 2,3,4,6-tetrakisphosphate (R10548, EC 2.7.4.21). Catalysed by inositol-hexakisphosphate 5-kinase: AFUA_5G13240.
* Phytic acid => 5-PP-InsP5. ATP + Phytic acid <=> ADP + 5-PP-InsP5 (R09087, EC 2.7.4.21). Catalysed by inositol-hexakisphosphate 5-kinase: AFUA_5G13240.
* 5-PP-InsP5 => 1D-myo-Inositol 1,5-bis(diphosphate) 2,3,4,6-tetrakisphosphate. ATP + 5-PP-InsP5 <=> ADP + 1D-myo-Inositol 1,5-bis(diphosphate) 2,3,4,6-tetrakisphosphate (R08964, EC 2.7.4.24). Catalysed by inositol-hexakisphosphate/diphosphoinositol-pentakisphosphate 1-kinase: AFUA_3G04300.
* 1D-myo-Inositol 1,3,4,5-tetrakisphosphate => 1D-myo-Inositol 1,3,4,5,6-pentakisphosphate. ATP + 1D-myo-Inositol 1,3,4,5-tetrakisphosphate <=> ADP + 1D-myo-Inositol 1,3,4,5,6-pentakisphosphate (R10953, EC 2.7.1.151). Catalysed by inositol-polyphosphate multikinase: AFUA_5G11450.
* D-myo-Inositol 1,4,5-trisphosphate => 1D-myo-Inositol 1,4,5,6-tetrakisphosphate. ATP + D-myo-Inositol 1,4,5-trisphosphate <=> ADP + 1D-myo-Inositol 1,4,5,6-tetrakisphosphate (R05800, EC 2.7.1.151). Catalysed by inositol-polyphosphate multikinase: AFUA_5G11450.
* 1D-myo-Inositol 1,4,5,6-tetrakisphosphate => 1D-myo-Inositol 1,3,4,5,6-pentakisphosphate. ATP + 1D-myo-Inositol 1,4,5,6-tetrakisphosphate <=> ADP + 1D-myo-Inositol 1,3,4,5,6-pentakisphosphate (R05801, EC 2.7.1.151). Catalysed by inositol-polyphosphate multikinase: AFUA_5G11450.
* 1-Phosphatidyl-D-myo-inositol 4,5-bisphosphate => 1-Phosphatidyl-1D-myo-inositol 4-phosphate. 1-Phosphatidyl-D-myo-inositol 4,5-bisphosphate + H2O <=> 1-Phosphatidyl-1D-myo-inositol 4-phosphate + Orthophosphate (R04404, EC 3.1.3.36). Catalysed by inositol polyphosphate 5-phosphatase INPP5B/F: AFUA_5G07860; synaptojanin: AFUA_7G03680.
* 1-Phosphatidyl-D-myo-inositol => 1-Phosphatidyl-1D-myo-inositol 3-phosphate. ATP + 1-Phosphatidyl-D-myo-inositol <=> ADP + 1-Phosphatidyl-1D-myo-inositol 3-phosphate (R03362, EC 2.7.1.137). Catalysed by phosphatidylinositol 3-kinase: AFUA_5G08670.
* 1-Phosphatidyl-1D-myo-inositol 3-phosphate => 1-Phosphatidyl-1D-myo-inositol 3,5-bisphosphate. ATP + 1-Phosphatidyl-1D-myo-inositol 3-phosphate <=> ADP + 1-Phosphatidyl-1D-myo-inositol 3,5-bisphosphate (R05802, EC 2.7.1.150). Catalysed by 1-phosphatidylinositol-3-phosphate 5-kinase: AFUA_6G07440.
* 1-Phosphatidyl-1D-myo-inositol 3,5-bisphosphate => 1-Phosphatidyl-1D-myo-inositol 5-phosphate. 1-Phosphatidyl-1D-myo-inositol 3,5-bisphosphate + H2O <=> 1-Phosphatidyl-1D-myo-inositol 5-phosphate + Orthophosphate (R10928, EC 3.1.3.95). Catalysed by myotubularin-related protein 6/7/8: AFUA_1G05640.
* Phosphatidylinositol-3,4,5-trisphosphate => 1-Phosphatidyl-1D-myo-inositol 3,4-bisphosphate. Phosphatidylinositol-3,4,5-trisphosphate + H2O <=> 1-Phosphatidyl-1D-myo-inositol 3,4-bisphosphate + Orthophosphate (R09827, EC 3.1.3.36). Catalysed by inositol polyphosphate 5-phosphatase INPP5B/F: AFUA_5G07860; synaptojanin: AFUA_7G03680.
* 1-Phosphatidyl-1D-myo-inositol 4-phosphate => 1,2-Diacyl-sn-glycerol + 1D-myo-Inositol 1,4-bisphosphate. 1-Phosphatidyl-1D-myo-inositol 4-phosphate + H2O <=> 1D-myo-Inositol 1,4-bisphosphate + 1,2-Diacyl-sn-glycerol (R10952, EC 3.1.4.11). Catalysed by phosphatidylinositol phospholipase C, delta: AFUA_1G13250.
* 1-Phosphatidyl-1D-myo-inositol 4-phosphate => 1-Phosphatidyl-D-myo-inositol. 1-Phosphatidyl-1D-myo-inositol 4-phosphate + H2O <=> 1-Phosphatidyl-D-myo-inositol + Orthophosphate (R11680, EC 3.1.3.-). Catalysed by phosphatidylinositol 4-phosphatase: AFUA_4G08050.
* 1-Phosphatidyl-D-myo-inositol => 1-Phosphatidyl-1D-myo-inositol 5-phosphate. ATP + 1-Phosphatidyl-D-myo-inositol <=> ADP + 1-Phosphatidyl-1D-myo-inositol 5-phosphate (R10951, EC 2.7.1.150). Catalysed by 1-phosphatidylinositol-3-phosphate 5-kinase: AFUA_6G07440.

## Other genes on the map
* AFUA_5G11970: protein kinase c [K02677; EC 2.7.11.13]
* AFUA_4G10050: calmodulin [K02183]
